A KEGG organism pathway
Organism: Cyanobium gracile (Prokaryotes > Bacteria > Cyanobacteriota > Cyanobium)
Projected from a reference pathway through KEGG orthologs, so not all of it need apply to this organism.

Reactions:
* L-Selenocysteine => L-Alanine + Hydrogen selenide. L-Selenocysteine + Reduced acceptor <=> Hydrogen selenide + L-Alanine + Acceptor (R03599, EC 4.4.1.16). Catalysed by cysteine desulfurase / selenocysteine lyase: Cyagr_1033, Cyagr_1532.
* Hydrogen selenide => Selenophosphoric acid. ATP + Hydrogen selenide + H2O <=> AMP + Selenophosphoric acid + Orthophosphate (R03595, EC 2.7.9.3). Catalysed by selenide, water dikinase: Cyagr_2586.
* Selenate => Adenylyl selenate. ATP + Selenate <=> Diphosphate + Adenylyl selenate (R04929, EC 2.7.7.4). Catalysed by sulfate adenylyltransferase: Cyagr_1883.
* Selenohomocysteine => L-Selenomethionine. Selenohomocysteine + 5-Methyltetrahydropteroyltri-L-glutamate <=> L-Selenomethionine + Tetrahydropteroyltri-L-glutamate (R09365, EC 2.1.1.13). Catalysed by 5-methyltetrahydrofolate--homocysteine methyltransferase: Cyagr_0565.
* L-Selenomethionine => Selenomethionyl-tRNA(Met). ATP + L-Selenomethionine + tRNA(Met) <=> AMP + Diphosphate + Selenomethionyl-tRNA(Met) (R04773, EC 6.1.1.10). Catalysed by methionyl-tRNA synthetase: Cyagr_0544.

This pathway is Selenocompound metabolism - Cyanobium gracile.
KEGG pathway cgc00450
Class: Metabolism > Metabolism of other amino acids
